Organism: Arachis ipaensis
Source: PlantRegMap (part 2 of 3)
Method: promoter scan with the factor's binding motif, no further support

Genes with the motif in their promoter, continued:
Araip.BZ4NA, Araip.BZW38, Araip.C0155, Araip.C0Q51, Araip.C0U0V, Araip.C0Z69, Araip.C109S, Araip.C1AWR, Araip.C1BEJ, Araip.C1BTX, Araip.C1CL6, Araip.C1GAZ, Araip.C1PNV, Araip.C1Y5Y, Araip.C1YUH, Araip.C2IXB, Araip.C2UTZ, Araip.C32PD, Araip.C35A2, Araip.C3NRT, Araip.C3S32, Araip.C3VLM, Araip.C41UM, Araip.C4716, Araip.C4EXT,
Araip.C4FV5, Araip.C4HFA, Araip.C4L8E, Araip.C4R5H, Araip.C4VS6, Araip.C4XV9, Araip.C51U8, Araip.C571L, Araip.C575Z, Araip.C5EKS, Araip.C5P37, Araip.C5TMY, Araip.C61NX, Araip.C6APD, Araip.C6URP, Araip.C6ZL6, Araip.C7A9W, Araip.C7I73, Araip.C7IY0, Araip.C7XEG, Araip.C8DNZ, Araip.C8GID, Araip.C8IBG, Araip.C95P2, Araip.C9ASY,
Araip.C9I3T, Araip.C9LY9, Araip.C9RNZ, Araip.C9UG3, Araip.CA25T, Araip.CAE4R, Araip.CAF5B, Araip.CAS5B, Araip.CB4PF, Araip.CB94A, Araip.CBT0G, Araip.CC1FV, Araip.CC2EP, Araip.CC9VW, Araip.CCC7E, Araip.CCE9R, Araip.CCK8X, Araip.CCM9G, Araip.CD8XS, Araip.CDY30, Araip.CE0DR, Araip.CF3L2, Araip.CFP2Q, Araip.CFW6I, Araip.CG37Z,
Araip.CG59I, Araip.CGA2X, Araip.CGB26, Araip.CI1GD, Araip.CI7XF, Araip.CI87W, Araip.CIK33, Araip.CIP7Q, Araip.CJ5QS, Araip.CJ6VB, Araip.CJ98I, Araip.CJA1A, Araip.CK5AT, Araip.CKA6P, Araip.CL10A, Araip.CL2J8, Araip.CL3J2, Araip.CL739, Araip.CL7PQ, Araip.CLK0K, Araip.CMJ6A, Araip.CN0DQ, Araip.CN1AG, Araip.CN2DB, Araip.CN7AM,
Araip.CNE8K, Araip.CNH5B, Araip.CP2BE, Araip.CP9VM, Araip.CPD6U, Araip.CQ3T4, Araip.CQM8B, Araip.CQX8S, Araip.CR3I5, Araip.CRK1V, Araip.CS0XP, Araip.CS6U0, Araip.CS91E, Araip.CS9Y3, Araip.CSI7Z, Araip.CT12L, Araip.CT5HY, Araip.CT5Q3, Araip.CTE1V, Araip.CTN4W, Araip.CU2QD, Araip.CU3D7, Araip.CU4A2, Araip.CU4NA, Araip.CU55V,
Araip.CU5DC, Araip.CU7DY, Araip.CU84M, Araip.CU8L0, Araip.CUC52, Araip.CUS24, Araip.CV0NU, Araip.CV0WG, Araip.CV94V, Araip.CW34G, Araip.CW5YA, Araip.CWH3B, Araip.CWT75, Araip.CX2J8, Araip.CX59T, Araip.CXF88, Araip.CXG57, Araip.CY7Y4, Araip.CY9GQ, Araip.CYN7F, Araip.CYW8T, Araip.CZG5G, Araip.D02GP, Araip.D0907, Araip.D09CT,
Araip.D0NU3, Araip.D0R3X, Araip.D1C82, Araip.D1J6I, Araip.D1Q19, Araip.D1SX8, Araip.D1WC5, Araip.D23TI, Araip.D2BGZ, Araip.D2PEY, Araip.D2SBD, Araip.D2TMU, Araip.D36VL, Araip.D3HLX, Araip.D3PAW, Araip.D401Y, Araip.D483E, Araip.D4D0A, Araip.D4EPK, Araip.D4X5C, Araip.D4XY0, Araip.D52UU, Araip.D542S, Araip.D5A51, Araip.D5RW1,
Araip.D5S7B, Araip.D6Z0F, Araip.D6ZI9, Araip.D71AK, Araip.D7597, Araip.D7GGC, Araip.D7K2H, Araip.D7MXM, Araip.D7U08, Araip.D7VHJ, Araip.D8C4N, Araip.D8H9E, Araip.D8MNS, Araip.D9D00, Araip.D9HK3, Araip.D9UGE, Araip.D9ZTG, Araip.DA5PA, Araip.DAC9M, Araip.DAL9A, Araip.DB55X, Araip.DB5EM, Araip.DBI2P, Araip.DC1Z1, Araip.DDT4X,
Araip.DEB1S, Araip.DEH65, Araip.DER8T, Araip.DF4Y7, Araip.DG5AX, Araip.DG5P9, Araip.DGU7J, Araip.DH1E6, Araip.DI13Q, Araip.DI2X4, Araip.DI6YG, Araip.DI7GJ, Araip.DJ2HH, Araip.DJW3D, Araip.DK3E3, Araip.DK6KG, Araip.DKI8Z, Araip.DL3JN, Araip.DL48V, Araip.DL86S, Araip.DLV9F, Araip.DM985, Araip.DM9DF, Araip.DMI2F, Araip.DN2KS,
Araip.DP3JP, Araip.DP7BX, Araip.DPR39, Araip.DQ2EG, Araip.DQ2RM, Araip.DQ9PJ, Araip.DQI4G, Araip.DQK56, Araip.DRD2U, Araip.DRI69, Araip.DRR14, Araip.DRX5X, Araip.DSD84, Araip.DSI6F, Araip.DT5CE, Araip.DTP3X, Araip.DTV70, Araip.DU07C, Araip.DU22K, Araip.DU3BQ, Araip.DU7ST, Araip.DUQ43, Araip.DVB92, Araip.DVN03, Araip.DW1WN,
Araip.DW2B6, Araip.DW3Y4, Araip.DW8GW, Araip.DWD9X, Araip.DWY4Y, Araip.DWZ32, Araip.DX9NS, Araip.DXN47, Araip.DY4DL, Araip.DY5T7, Araip.DY62Y, Araip.DY78T, Araip.DY7BJ, Araip.DZ5H3, Araip.E00MA, Araip.E00UL, Araip.E02KZ, Araip.E03TZ, Araip.E0DRL, Araip.E0GHH, Araip.E0VCC, Araip.E0W6R, Araip.E13P0, Araip.E13TP, Araip.E13W5,
Araip.E1WBJ, Araip.E24Q0, Araip.E26FT, Araip.E28SC, Araip.E2MIX, Araip.E2U1G, Araip.E2UB7, Araip.E2XDB, Araip.E2YUD, Araip.E32FH, Araip.E3451, Araip.E35DJ, Araip.E3LGC, Araip.E3P4S, Araip.E3V3Y, Araip.E3ZYM, Araip.E4D1J, Araip.E4HN1, Araip.E4HXH, Araip.E4MY6, Araip.E4UKA, Araip.E4WF7, Araip.E510Q, Araip.E55CH, Araip.E56RB,
Araip.E5BJJ, Araip.E5CFM, Araip.E5CWX, Araip.E5HJE, Araip.E5IQA, Araip.E5JYQ, Araip.E5QEE, Araip.E6W9T, Araip.E70JA, Araip.E7ENS, Araip.E7FTD, Araip.E7I46, Araip.E7I7Z, Araip.E7K1N, Araip.E82PA, Araip.E87WN, Araip.E88E3, Araip.E8BV0, Araip.E8DYH, Araip.E8GDT, Araip.E8KMS, Araip.E8UKB, Araip.E92TL, Araip.E939Y, Araip.E9736,
Araip.E99Y9, Araip.E9AXW, Araip.E9DWE, Araip.E9IWE, Araip.E9M4U, Araip.E9VBH, Araip.EA18D, Araip.EBV68, Araip.EBX1A, Araip.EC11U, Araip.ED8IZ, Araip.EDF1T, Araip.EDV8G, Araip.EEC58, Araip.EEF42, Araip.EF3DD, Araip.EFA16, Araip.EFH12, Araip.EFT8Q, Araip.EG4E9, Araip.EH0GN, Araip.EH6F9, Araip.EHF60, Araip.EI0W5, Araip.EI203,
Araip.EI4MD, Araip.EI53N, Araip.EI6Q1, Araip.EII3L, Araip.EIT18, Araip.EIZ3H, Araip.EJ22R, Araip.EJQ9D, Araip.EJU2C, Araip.EK2ZC, Araip.EK37H, Araip.EK3KB, Araip.EK557, Araip.EK5AY, Araip.EK6VJ, Araip.EK8FM, Araip.EKB65, Araip.EKC13, Araip.EKP1J, Araip.EKV5P, Araip.EL06X, Araip.ELH1D, Araip.EM1U3, Araip.EM5UC, Araip.EMV9L,
Araip.EMY47, Araip.EN23F, Araip.ENC79, Araip.EP35E, Araip.EP8AA, Araip.EQ13R, Araip.EQA46, Araip.EQS4A, Araip.ER0G1, Araip.ER1FK, Araip.ER5AW, Araip.ERH6K, Araip.ERV29, Araip.ES13R, Araip.ES5EJ, Araip.ES7LH, Araip.ES9W6, Araip.ESG10, Araip.EST11, Araip.ESV2B, Araip.ET1JZ, Araip.ET44L, Araip.ET4NB, Araip.ET8DJ, Araip.EU4C8,
Araip.EUB5W, Araip.EV3K6, Araip.EV6KP, Araip.EV8CZ, Araip.EV8HR, Araip.EW792, Araip.EWD02, Araip.EX6Z4, Araip.EXE0R, Araip.EXG34, Araip.EY2N6, Araip.EY4RG, Araip.EY4XN, Araip.EY89K, Araip.EZA2N, Araip.EZE79, Araip.EZI68, Araip.F05RN, Araip.F0K9S, Araip.F0XBV, Araip.F0Z9B, Araip.F16UW, Araip.F1AUY, Araip.F1S86, Araip.F1TBY,
Araip.F1YWI, Araip.F20IY, Araip.F2H9Y, Araip.F2I5U, Araip.F2IB2, Araip.F2LMB, Araip.F2TKY, Araip.F2YJH, Araip.F32LM, Araip.F3CTR, Araip.F3EP7, Araip.F3LKW, Araip.F3QSU, Araip.F3RJ4, Araip.F3SVI, Araip.F3V4B, Araip.F47JU, Araip.F4A5I, Araip.F4D5I, Araip.F4FR2, Araip.F4TTY, Araip.F4WAA, Araip.F54I9, Araip.F58WQ, Araip.F58ZW,
Araip.F59A9, Araip.F5A77, Araip.F5B7T, Araip.F5JIT, Araip.F5TH8, Araip.F5YDV, Araip.F6883, Araip.F6GTX, Araip.F6KFZ, Araip.F6T90, Araip.F6XC6, Araip.F70E1, Araip.F787E, Araip.F7999, Araip.F79W8, Araip.F7DS8, Araip.F7M4C, Araip.F7Q4D, Araip.F807A, Araip.F8CEG, Araip.F8GAV, Araip.F8IA2, Araip.F8JDN, Araip.F8U7F, Araip.F8YZF,
Araip.F9FI7, Araip.F9GZL, Araip.F9NCS, Araip.FA4TF, Araip.FAF01, Araip.FAG7U, Araip.FAS21, Araip.FB0AM, Araip.FB3GC, Araip.FB68F, Araip.FBT0Z, Araip.FC5J6, Araip.FC9FG, Araip.FCU59, Araip.FD51C, Araip.FD86Q, Araip.FD9KS, Araip.FE18M, Araip.FED5B, Araip.FEJ29, Araip.FEY2H, Araip.FF1CZ, Araip.FF4NG, Araip.FF6DE, Araip.FF76C,
Araip.FF77E, Araip.FFK4T, Araip.FFQ75, Araip.FG09W, Araip.FG36I, Araip.FG6VG, Araip.FG7AH, Araip.FGD23, Araip.FGK8H, Araip.FGY3Y, Araip.FH04V, Araip.FH3ZM, Araip.FI3VK, Araip.FI6NM, Araip.FIM7V, Araip.FJ1BH, Araip.FJ617, Araip.FJA42, Araip.FJD2Z, Araip.FK1K7, Araip.FLC8C, Araip.FLY8I, Araip.FM4II, Araip.FM73G, Araip.FM8TA,
Araip.FME0N, Araip.FMG1M, Araip.FMV0I, Araip.FP1A1, Araip.FP28Z, Araip.FP4M8, Araip.FPG1V, Araip.FR24P, Araip.FR6UM, Araip.FRI7H, Araip.FRN81, Araip.FS3T1, Araip.FS8NF, Araip.FT1QF, Araip.FTB04, Araip.FTW55, Araip.FU5J9, Araip.FV3I5, Araip.FV5CP, Araip.FVP2Y, Araip.FVP76, Araip.FW1K9, Araip.FW2PX, Araip.FWR7J, Araip.FXL8U,
Araip.FXV2Z, Araip.FY676, Araip.FY8VC, Araip.FYJ9U, Araip.FZ182, Araip.FZ4LB, Araip.FZW6D, Araip.G04PM, Araip.G0878, Araip.G0BVZ, Araip.G0GB3, Araip.G0RMK, Araip.G0ZZM, Araip.G10NR, Araip.G145S, Araip.G19AB, Araip.G1GMX, Araip.G1LAC, Araip.G1TNJ, Araip.G1WPG, Araip.G23J4, Araip.G2F04, Araip.G2HZA, Araip.G2KFT, Araip.G2WFV,
Araip.G36CR, Araip.G3AL4, Araip.G3FGY, Araip.G3PYU, Araip.G3RW4, Araip.G3TBF, Araip.G3TWC, Araip.G3ZLR, Araip.G43RP, Araip.G4BMM, Araip.G4FYK, Araip.G4K6Y, Araip.G523S, Araip.G56CB, Araip.G5FKZ, Araip.G5GP5, Araip.G5SR2, Araip.G5W9D, Araip.G5Y7X, Araip.G5Z1P, Araip.G67V4, Araip.G69VR, Araip.G6KJ2, Araip.G6RTW, Araip.G700X,
Araip.G779L, Araip.G77MB, Araip.G7BK2, Araip.G7GBL, Araip.G7KNF, Araip.G83E9, Araip.G84LS, Araip.G85GD, Araip.G88UP, Araip.G8VKU, Araip.G8XIB, Araip.G8ZI5, Araip.G9MHW, Araip.G9QF0, Araip.G9SCQ, Araip.G9ZI8, Araip.GA1SM, Araip.GA8G2, Araip.GAM8P, Araip.GB14X, Araip.GB6GD, Araip.GBW1H, Araip.GC0FX, Araip.GC5DY, Araip.GC9VN,
Araip.GCJ0X, Araip.GD3PG, Araip.GD3XI, Araip.GD40H, Araip.GE76T, Araip.GEB4W, Araip.GFL5T, Araip.GH2X2, Araip.GH9X1, Araip.GHK6Z, Araip.GI6GZ, Araip.GJN4Y, Araip.GJR7I, Araip.GJZ4R, Araip.GK5ZX, Araip.GL06B, Araip.GL0XQ, Araip.GLD86, Araip.GLD9N, Araip.GLT9E, Araip.GM531, Araip.GMD2H, Araip.GMN62, Araip.GMZ1I, Araip.GN51K,
Araip.GNI9G, Araip.GNL52, Araip.GNX8T, Araip.GP5GN, Araip.GP8TB, Araip.GQ2VC, Araip.GQ95T, Araip.GQB2P, Araip.GR46V, Araip.GS20D, Araip.GS23E, Araip.GS5D1, Araip.GSF51, Araip.GT0Q6, Araip.GT6PV, Araip.GT9SI, Araip.GTG8K, Araip.GU2L2, Araip.GUW45, Araip.GV2B3, Araip.GV2Q0, Araip.GVH2B, Araip.GVH79, Araip.GVK2U, Araip.GVT5I,
Araip.GVV76, Araip.GW5CY, Araip.GW6DK, Araip.GWH2N, Araip.GWR7V, Araip.GX2KE, Araip.GX9NA, Araip.GXX56, Araip.GXZ8V, Araip.GY9AA, Araip.GYV1E, Araip.GZ0W4, Araip.GZD9C, Araip.H07NM, Araip.H0ERG, Araip.H0F0E, Araip.H0H56, Araip.H0HXP, Araip.H0JCT, Araip.H0K9H, Araip.H0MMX, Araip.H0WY3, Araip.H1AF4, Araip.H1BC4, Araip.H1DVX,
Araip.H1GMP, Araip.H1H0R, Araip.H1JME, Araip.H1VBH, Araip.H1VEE, Araip.H1XEV, Araip.H1ZPF, Araip.H26D5, Araip.H2D7L, Araip.H2F59, Araip.H2JA3, Araip.H2KJU, Araip.H2LYF, Araip.H36I7, Araip.H3ETN, Araip.H3P5V, Araip.H444F, Araip.H485M, Araip.H4QT2, Araip.H4YUS, Araip.H54EE, Araip.H55D8, Araip.H5QZ8, Araip.H618Q, Araip.H61BH,
Araip.H639W, Araip.H63QD, Araip.H63VP, Araip.H6H82, Araip.H6QSZ, Araip.H70JX, Araip.H7QTQ, Araip.H7YL9, Araip.H81H9, Araip.H8C7N, Araip.H8D7D, Araip.H8FRU, Araip.H8K74, Araip.H8VES, Araip.H8W0A, Araip.H8Z88, Araip.H9GHL, Araip.H9NKJ, Araip.H9SKV, Araip.H9Z2N, Araip.HA6TQ, Araip.HBA33, Araip.HBJ8U, Araip.HC3DT, Araip.HC4VG,
Araip.HC7Q0, Araip.HC89W, Araip.HD0QE, Araip.HE7HA, Araip.HE8AQ, Araip.HEV7G, Araip.HEW13, Araip.HF56B, Araip.HFR7E, Araip.HG5SB, Araip.HG8SZ, Araip.HG981, Araip.HGA1J, Araip.HGE67, Araip.HGI6C, Araip.HHA22, Araip.HHQ1S, Araip.HI3AW, Araip.HIF1W, Araip.HIL9C, Araip.HJD15, Araip.HK4XI, Araip.HKC64, Araip.HKY4A, Araip.HL18M,
Araip.HL1JU, Araip.HLK7Q, Araip.HLU3G, Araip.HM306, Araip.HM5IL, Araip.HM6JN, Araip.HM9I5, Araip.HMP6C, Araip.HPN7C, Araip.HPW81, Araip.HPX5B, Araip.HPY1T, Araip.HQ7KM, Araip.HQ9VR, Araip.HR04K, Araip.HRH30, Araip.HS982, Araip.HSC8N, Araip.HTA9A, Araip.HTL68, Araip.HTR97, Araip.HU0ET, Araip.HU4GC, Araip.HU6I5, Araip.HU753,
Araip.HUA7A, Araip.HUF1B, Araip.HUI6H, Araip.HV00F, Araip.HV0SL, Araip.HV372, Araip.HV78V, Araip.HV9JB, Araip.HVI5H, Araip.HVS8D, Araip.HW0UX, Araip.HW618, Araip.HW8E3, Araip.HWJ4T, Araip.HWS98, Araip.HX3N0, Araip.HX6LY, Araip.HXS8I, Araip.HXU7B, Araip.HXW9F, Araip.HXZ5T, Araip.HY2YI, Araip.HY5UP, Araip.HY7X8, Araip.HY9IJ,
Araip.HYA5Y, Araip.HYF2W, Araip.HYS4G, Araip.HYY9H, Araip.HZ0DX, Araip.HZV0K, Araip.I06DN, Araip.I0CDT, Araip.I0JHC, Araip.I0MKD, Araip.I0NS8, Araip.I0RMF, Araip.I0UWA, Araip.I0WHP, Araip.I0X2E, Araip.I1716, Araip.I1C79, Araip.I1Z7M, Araip.I2DE4, Araip.I2QM4, Araip.I2ST7, Araip.I2X2E, Araip.I31NY, Araip.I37ZS, Araip.I3ALJ,
Araip.I3DZV, Araip.I3G54, Araip.I3K3F, Araip.I3LVN, Araip.I4FG4, Araip.I4GZH, Araip.I4QMN, Araip.I4TE1, Araip.I4VBR, Araip.I57SM, Araip.I5EYD, Araip.I5GFF, Araip.I5IQS, Araip.I5L0K, Araip.I5TUP, Araip.I5UTC, Araip.I5W5M, Araip.I60S5, Araip.I6524, Araip.I6HDR, Araip.I6HFL, Araip.I6MT4, Araip.I6YVE, Araip.I71AR, Araip.I7HHE,
Araip.I7UCD, Araip.I7W8G, Araip.I7WTL, Araip.I7Z34, Araip.I85MC, Araip.I8DM7, Araip.I8KEW, Araip.I8PZA, Araip.I8RPA, Araip.I8S67, Araip.I90M3, Araip.I9EXH, Araip.IA0Z7, Araip.IA5QC, Araip.IB7I2, Araip.IBY9P, Araip.IC54M, Araip.ID7EL, Araip.ID9SB, Araip.IDF7U, Araip.IDZ3P, Araip.IE0KR, Araip.IE2CE, Araip.IE5FR, Araip.IEQ0L,
Araip.IF23W, Araip.IG40C, Araip.IG434, Araip.IG5LE, Araip.IGJ87, Araip.IH5JS, Araip.IHD8T, Araip.IHG6N, Araip.IHI8C, Araip.IHP9I, Araip.II3JM, Araip.IJ0MG, Araip.IJ253, Araip.IJC5B, Araip.IJL9S, Araip.IK3M2, Araip.IKQ5X, Araip.IL4UW, Araip.IM09N, Araip.IM7KC, Araip.IN008, Araip.IN01B, Araip.IN81X, Araip.IN8QT, Araip.IN8ZX,
Araip.IN9TE, Araip.INF0Z, Araip.INL03, Araip.IP580, Araip.IP7JB, Araip.IPD6U, Araip.IPV2S, Araip.IPX7T, Araip.IQ27U, Araip.IQ4XK, Araip.IQA14, Araip.IQB8N, Araip.IQJ07, Araip.IR1I9, Araip.IR5FI, Araip.IRU52, Araip.IS14J, Araip.IS5C9, Araip.IS8W9, Araip.ISL4U, Araip.ISM2C, Araip.IT341, Araip.IT6Z9, Araip.ITU9Q, Araip.IU3KX,
Araip.IUG52, Araip.IV09Y, Araip.IV0AN, Araip.IV1BT, Araip.IVE29, Araip.IVP6L, Araip.IVV13, Araip.IW8KV, Araip.IW8UC, Araip.IWB42, Araip.IWD6R, Araip.IWQ35, Araip.IX44P, Araip.IX6UV, Araip.IY510, Araip.IYN3P, Araip.IYZ3X, Araip.J01VA, Araip.J07QT, Araip.J0E3T, Araip.J0KBV, Araip.J0NWK, Araip.J0R9C, Araip.J0SSB, Araip.J17WG,
Araip.J1A84, Araip.J1BEP, Araip.J1GQC, Araip.J1UVG, Araip.J215K, Araip.J262V, Araip.J2DSZ, Araip.J2LHI, Araip.J2M2E, Araip.J2WDJ, Araip.J32EY, Araip.J35P9, Araip.J3KIF, Araip.J3Y4W, Araip.J400H, Araip.J4B7N, Araip.J4IJS, Araip.J4KLF, Araip.J4V2H, Araip.J4WHX, Araip.J58EQ, Araip.J5910, Araip.J59GK, Araip.J5DRE, Araip.J5U7Q,
Araip.J5V2B, Araip.J6E5W, Araip.J6PP8, Araip.J71I0, Araip.J7458, Araip.J7793, Araip.J7B7U, Araip.J7EFH, Araip.J7H3M, Araip.J7I5Y, Araip.J7LWY, Araip.J7WAX, Araip.J7XBC, Araip.J80SY, Araip.J82IL, Araip.J82UY, Araip.J87V9, Araip.J899Y, Araip.J8NGV, Araip.J8RHK, Araip.J8RHM, Araip.J8TP1, Araip.J8UC7, Araip.J8V1R, Araip.J8W35,
Araip.J9L15, Araip.J9LVH, Araip.J9Q6I, Araip.J9YK7, Araip.J9YKA, Araip.JA2G4, Araip.JA46J, Araip.JA8PY, Araip.JAA8I, Araip.JAJ4W, Araip.JB1PE, Araip.JB2JG, Araip.JB4MA, Araip.JB6HG, Araip.JB832, Araip.JBD8B, Araip.JBQ86, Araip.JC1WY, Araip.JC7Y8, Araip.JCE64, Araip.JD0IG, Araip.JD4SK, Araip.JD7VU, Araip.JDH20, Araip.JDZ3W,
Araip.JE1Y1, Araip.JE2NP, Araip.JE9JZ, Araip.JF41K, Araip.JFJ1E, Araip.JFP77, Araip.JG351, Araip.JG3WL, Araip.JG8AN, Araip.JG9W3, Araip.JH1AW, Araip.JHQ6H, Araip.JHT8J, Araip.JI04L, Araip.JI1AM, Araip.JI7QB, Araip.JIA06, Araip.JIB02, Araip.JJ5F2, Araip.JJ633, Araip.JJC85, Araip.JK0PP, Araip.JK5ZE, Araip.JK6BJ, Araip.JK9NT,
Araip.JKU3H, Araip.JKW72, Araip.JLI3V, Araip.JM4T4, Araip.JN4EG, Araip.JN6ZR, Araip.JN7ZH, Araip.JND7E, Araip.JNJ3X, Araip.JP12S, Araip.JP9IG, Araip.JPR65, Araip.JQ179, Araip.JQ1G2, Araip.JQ6VJ, Araip.JQ9KH, Araip.JQB3R, Araip.JQE1P, Araip.JQK1V, Araip.JQW67, Araip.JR03F, Araip.JR3SU, Araip.JR865, Araip.JRH45, Araip.JRR2K,
Araip.JS37Z, Araip.JS7FE, Araip.JS7X1, Araip.JS9SN, Araip.JSE66, Araip.JSX23, Araip.JSZ36, Araip.JT0U1, Araip.JT7PK, Araip.JTI0A, Araip.JU3GD, Araip.JU9YN, Araip.JUI60, Araip.JVE7W, Araip.JVJ09, Araip.JVL4R, Araip.JVR50, Araip.JW40W, Araip.JW9DM, Araip.JX0VW, Araip.JX1DN, Araip.JX6GK, Araip.JXK8Q, Araip.JXN07, Araip.JY4UI,
Araip.JY5I9, Araip.JY8IW, Araip.JYD7I, Araip.JYE48, Araip.JYQ4Z, Araip.JZ9FN, Araip.JZ9RN, Araip.JZC83, Araip.JZD7M, Araip.K02G8, Araip.K03PB, Araip.K03YI, Araip.K064I, Araip.K06VT, Araip.K0HCY, Araip.K0K66, Araip.K0Q5S, Araip.K0ZJI, Araip.K1SZB, Araip.K2L1V, Araip.K2NTQ, Araip.K2Q3T, Araip.K2TF2, Araip.K37HZ, Araip.K3Q6G,
Araip.K3T77, Araip.K48V4, Araip.K4C1A, Araip.K4DDZ, Araip.K4HRJ, Araip.K4JJT, Araip.K4TAP, Araip.K50GS, Araip.K56RN, Araip.K5C49, Araip.K5CMS, Araip.K611L, Araip.K622H, Araip.K62H2, Araip.K65JZ, Araip.K67WD, Araip.K68XK, Araip.K6F7G, Araip.K6F8Y, Araip.K6HB2, Araip.K6MH0, Araip.K6WV8, Araip.K754F, Araip.K7BDB, Araip.K7F2S,
Araip.K7FTA, Araip.K7RQS, Araip.K7YE2, Araip.K82M7, Araip.K85GL, Araip.K8CUM, Araip.K8H4V, Araip.K8LIV, Araip.K8LNJ, Araip.K8NYK, Araip.K8S7D, Araip.K8UVH, Araip.K90VM, Araip.K9352, Araip.K9J6Y, Araip.K9WLP, Araip.KA3V7, Araip.KA47B, Araip.KA7I0, Araip.KAK5N, Araip.KAZ0X, Araip.KB50Q, Araip.KBB4W, Araip.KBI39, Araip.KBI5D,
Araip.KBW2A, Araip.KC6NA, Araip.KCT42, Araip.KD1I2, Araip.KD23G, Araip.KD3KX, Araip.KDC0M, Araip.KDG72, Araip.KDI4V, Araip.KEH9S, Araip.KES6C, Araip.KF136, Araip.KFE2A, Araip.KFG3S, Araip.KFN6P, Araip.KG67D, Araip.KHA2A, Araip.KI0WV, Araip.KI3IL, Araip.KIA1S, Araip.KII4P, Araip.KJ31E, Araip.KJN39, Araip.KJQ40, Araip.KK8YW,
Araip.KKB7D, Araip.KKN2G, Araip.KKW73, Araip.KL1XX, Araip.KL33S, Araip.KLB3I, Araip.KM1KQ, Araip.KMZ8M, Araip.KN052, Araip.KN8Z5, Araip.KP2HT, Araip.KQ6V4, Araip.KQ8YF, Araip.KQ9G3, Araip.KR53S, Araip.KRL84, Araip.KRT2F, Araip.KS0XE, Araip.KS37X, Araip.KS63Q, Araip.KS6V8, Araip.KSG9E, Araip.KT2SD, Araip.KTB45, Araip.KTN2B,
Araip.KTR75, Araip.KTY55, Araip.KU37V, Araip.KU3NI, Araip.KUA9R, Araip.KV06V, Araip.KV5EI, Araip.KV5US, Araip.KVP0Y, Araip.KVR5X, Araip.KW03I, Araip.KW99G, Araip.KX3YK, Araip.KYJ1N, Araip.KZ32L, Araip.KZ67T, Araip.KZ8QM, Araip.L05X9, Araip.L0ILA, Araip.L0TFD, Araip.L0W9L, Araip.L153Y, Araip.L18PL, Araip.L1GR6, Araip.L1KN4,
Araip.L1N3A, Araip.L1TDI, Araip.L20X2, Araip.L25X8, Araip.L2PGS, Araip.L2Z00, Araip.L3H88, Araip.L3JVF, Araip.L3LJP, Araip.L3N8P, Araip.L3Y9N, Araip.L4KJR, Araip.L4MLP, Araip.L4SCB, Araip.L52FQ, Araip.L5CJ5, Araip.L5ERK, Araip.L5JY1, Araip.L5KQH, Araip.L5PJS, Araip.L5QI4, Araip.L5QLD, Araip.L5R5Y, Araip.L6DBS, Araip.L6IES,
Araip.L6IGS, Araip.L6U69, Araip.L6UXW, Araip.L6XQY, Araip.L6ZDS, Araip.L74FF, Araip.L7DKR, Araip.L7MY1, Araip.L7P2A, Araip.L7QCH, Araip.L7V18, Araip.L7WHL, Araip.L7XU7, Araip.L7Y2B, Araip.L7Z6B, Araip.L8675, Araip.L8E8C, Araip.L8K4F, Araip.L8LJI, Araip.L8WY1, Araip.L8YHH, Araip.L9809, Araip.L9B8E, Araip.L9EA0, Araip.L9HT2,
Araip.L9JVL, Araip.LA07L, Araip.LA2BG, Araip.LA6RB, Araip.LA8JN, Araip.LA8PT, Araip.LAM7P, Araip.LAQ79, Araip.LCC0J, Araip.LCM35, Araip.LCN4A, Araip.LCN74, Araip.LD17Y, Araip.LD65U, Araip.LD6EM, Araip.LD73U, Araip.LDA8W, Araip.LEK47, Araip.LEP4V, Araip.LH5AE, Araip.LH5XD, Araip.LHF66, Araip.LHK5J, Araip.LHK78, Araip.LIR2P,
Araip.LIT8I, Araip.LJ0YJ, Araip.LJC0I, Araip.LK4JG, Araip.LK5X5, Araip.LKG7G, Araip.LKW41, Araip.LL1Z0, Araip.LL4QG, Araip.LL96K, Araip.LM8R6, Araip.LMP9N, Araip.LN188, Araip.LN1Q8, Araip.LN2F3, Araip.LN51E, Araip.LP41P, Araip.LPE2K, Araip.LPR0E, Araip.LPX0J, Araip.LPY8V, Araip.LQ06Q, Araip.LQ9V5, Araip.LQJ0X, Araip.LR5ES,
Araip.LR8DS, Araip.LRG4I, Araip.LRV99, Araip.LS077, Araip.LTH59, Araip.LU306, Araip.LU5RW, Araip.LUF64, Araip.LUZ4E, Araip.LV23H, Araip.LV4HE, Araip.LV4VR, Araip.LV6XR, Araip.LVJ4W, Araip.LW1XW, Araip.LWJ5V, Araip.LX528, Araip.LX878, Araip.LXK9L, Araip.LXM2D, Araip.LY1EK, Araip.LYI86, Araip.LYY2P, Araip.M07SY, Araip.M0E0U,
Araip.M0GMD, Araip.M0JN0, Araip.M0UQ9, Araip.M1IU9, Araip.M1Q3E, Araip.M1YMA, Araip.M29QE, Araip.M2G59, Araip.M2V13, Araip.M37G9, Araip.M3AND, Araip.M3CSN, Araip.M3HWC, Araip.M3JCQ, Araip.M3SVD, Araip.M43PI, Araip.M45ZU, Araip.M498N, Araip.M4AD5, Araip.M4D5S, Araip.M4KUW, Araip.M4P5P, Araip.M4W0E, Araip.M5P0B, Araip.M5UI9,
Araip.M5XPY, Araip.M6AM0, Araip.M6JHF, Araip.M6NPA, Araip.M6SSE, Araip.M6VPF, Araip.M7ENY, Araip.M7KM2, Araip.M7L7S, Araip.M7NVA, Araip.M7Q29, Araip.M7RY3, Araip.M83JK, Araip.M8P59, Araip.M90ED, Araip.M93LA, Araip.M9A6G, Araip.M9MX4, Araip.M9S6H, Araip.M9SP4, Araip.M9TCI, Araip.M9UMN, Araip.M9WMF, Araip.MA210, Araip.MAA8B,
Araip.MAZ6C, Araip.MB2BC, Araip.MB9CM, Araip.MB9LT, Araip.MBN8Q, Araip.MC2K9, Araip.MCW46, Araip.MD5H6, Araip.MD5N8, Araip.MDG2Y, Araip.ME4G2, Araip.MEF1P, Araip.MF1KR, Araip.MF9Y9, Araip.MFI1B, Araip.MFS4B, Araip.MGA4W, Araip.MGE63, Araip.MGF6M, Araip.MGL3T, Araip.MGQ71, Araip.MGW36, Araip.MGZ7D, Araip.MH15E, Araip.MH65U,
Araip.MH8GQ, Araip.MHN7G, Araip.MI25R, Araip.MI9T9, Araip.MIW8P, Araip.MJ3JY, Araip.MJ580, Araip.MJE46, Araip.MJE67, Araip.MJF81, Araip.MJT6H, Araip.MK7PU, Araip.MKK8M, Araip.MKP94, Araip.MKR00, Araip.MKV6R, Araip.ML7TB, Araip.ML9SJ, Araip.MLK6S, Araip.MLM3Z, Araip.MM2AH, Araip.MM7JP, Araip.MMB4Q, Araip.MMG8G, Araip.MN2DD,
Araip.MN9HK, Araip.MP4SQ, Araip.MQ6LT, Araip.MQ9VE, Araip.MQV4Z, Araip.MR14S, Araip.MR3VC, Araip.MR79R, Araip.MR811, Araip.MR96V, Araip.MR96W, Araip.MR9E7, Araip.MRY1N, Araip.MS7L3, Araip.MSC4K, Araip.MTQ7F, Araip.MU3T5, Araip.MU6N1, Araip.MUK84, Araip.MW13W, Araip.MW3CX, Araip.MWE01, Araip.MWX33, Araip.MX0E0, Araip.MXB3B,
Araip.MXV6P, Araip.MY2WL, Araip.MY4SP, Araip.MZZ92, Araip.N03NA, Araip.N06CN, Araip.N09DG, Araip.N0EQW, Araip.N0GTV, Araip.N0J2H, Araip.N0KBQ, Araip.N0SPZ, Araip.N0VUF, Araip.N0Z6R, Araip.N12FG, Araip.N1JNC, Araip.N1QWX, Araip.N1T7P, Araip.N1V8H, Araip.N20IE, Araip.N2CTW, Araip.N2I6Z, Araip.N2IYE, Araip.N2N62, Araip.N2NX2,
Araip.N2RMA, Araip.N2RSK, Araip.N2T8W, Araip.N2ZEF, Araip.N3G6M, Araip.N3LVC, Araip.N3LVV, Araip.N3NU2, Araip.N3NWL, Araip.N3PPE, Araip.N3W5S, Araip.N44GA, Araip.N4CW3, Araip.N4FNI, Araip.N4LU6, Araip.N4MUW, Araip.N4SBU, Araip.N54TA, Araip.N5E8F, Araip.N5PZ4, Araip.N60LZ, Araip.N68W5, Araip.N6CRE, Araip.N6N7A, Araip.N6W5R,
Araip.N719Y, Araip.N7CHL, Araip.N7IF8, Araip.N7MDU, Araip.N7N6Z, Araip.N7RGK, Araip.N80ID, Araip.N86EW, Araip.N8F5H, Araip.N8J8H, Araip.N8RKW, Araip.N8WMF, Araip.N8YQR, Araip.N92ZX, Araip.N9764, Araip.N9YTZ, Araip.N9ZZQ, Araip.NB2YB, Araip.NB5U6, Araip.NB6VC, Araip.NB7HU, Araip.NBN2T, Araip.NCW1M, Araip.ND1CY, Araip.ND9DT,
Araip.NE3RP, Araip.NEM0P, Araip.NF2Z8, Araip.NG4UX, Araip.NGQ0A, Araip.NH2EH, Araip.NH4QU, Araip.NH7YS, Araip.NH8J1, Araip.NI3BX, Araip.NJ6M2, Araip.NKJ54, Araip.NL6AM, Araip.NLH93, Araip.NLK0L, Araip.NME8Q, Araip.NMK92, Araip.NN0H7, Araip.NN4C8, Araip.NNJ4A, Araip.NP2N9, Araip.NP2NQ, Araip.NP5CT, Araip.NPM90, Araip.NPU4T

Regulon: Araip.Z36KU targets
